L-histidine biosynthesis in Ganoderma sinense ZZ0214-1

Class: Amino-acid biosynthesis. Proteins placed by automatic annotation (unreviewed entries).

Sub-pathway: L-histidine from 5-phospho-alpha-D-ribose 1-diphosphate
Step 1 of 9: ATP phosphoribosyltransferase (EC 2.4.2.17). Genes: GSI_14130 (A0A2G8RS90)
  1-(5-phospho-beta-D-ribosyl)-ATP + diphosphate = 5-phospho-alpha-D-ribose 1-diphosphate + ATP [RHEA:18473]
Step 3 of 9: phosphoribosyl-AMP cyclohydrolase (EC 3.5.4.19); phosphoribosyl-ATP diphosphatase (EC 3.6.1.31); histidinol dehydrogenase (EC 1.1.1.23). Genes: GSI_00805 (A0A2G8STS7)
  1-(5-phospho-beta-D-ribosyl)-5'-AMP + H2O = 1-(5-phospho-beta-D-ribosyl)-5-[(5-phospho-beta-D-ribosylamino)methylideneamino]imidazole-4-carboxamide [RHEA:20049]
  1-(5-phospho-beta-D-ribosyl)-ATP + H2O = 1-(5-phospho-beta-D-ribosyl)-5'-AMP + diphosphate + H(+) [RHEA:22828]
  L-histidinol + 2 NAD(+) + H2O = L-histidine + 2 NADH + 3 H(+) [RHEA:20641]
Step 4 of 9: 1-(5-phosphoribosyl)-5-[(5-phosphoribosylamino)methylideneamino]imidazole-4-carboxamide isomerase (EC 5.3.1.16). Genes: GSI_00909 (A0A2G8STV9)
  1-(5-phospho-beta-D-ribosyl)-5-[(5-phospho-beta-D-ribosylamino)methylideneamino]imidazole-4-carboxamide = 5-[(5-phospho-1-deoxy-D-ribulos-1-ylimino)methylamino]-1-(5-phospho-beta-D-ribosyl)imidazole-4-carboxamide [RHEA:15469]
Step 5 of 9: imidazole glycerol-phosphate synthase (EC 4.3.2.10); glutaminase (EC 3.5.1.2). Genes: GSI_06564 (A0A2G8SDL3)
  5-[(5-phospho-1-deoxy-D-ribulos-1-ylimino)methylamino]-1-(5-phospho-beta-D-ribosyl)imidazole-4-carboxamide + L-glutamine = D-erythro-1-(imidazol-4-yl)glycerol 3-phosphate + 5-amino-1-(5-phospho-beta-D-ribosyl)imidazole-4-carboxamide + L-glutamate + H(+) [RHEA:24793]
  L-glutamine + H2O = L-glutamate + NH4(+) [RHEA:15889]
Step 6 of 9: imidazoleglycerol-phosphate dehydratase (EC 4.2.1.19). Genes: GSI_13895 (A0A2G8RRL6)
  D-erythro-1-(imidazol-4-yl)glycerol 3-phosphate = 3-(imidazol-4-yl)-2-oxopropyl phosphate + H2O [RHEA:11040]
Step 8 of 9: histidinol-phosphatase (EC 3.1.3.15). Genes: GSI_11725 (A0A2G8RWS7)
  L-histidinol phosphate + H2O = L-histidinol + phosphate [RHEA:14465]
